Ergothioneine biosynthesis in Virgisporangium aurantiacum

Class: Amino-acid biosynthesis. Proteins placed by automatic annotation (unreviewed entries).

Member: glutamate--cysteine ligase (EC 6.3.2.2). Genes: gshA (Vau01_074990, A0A8J4E3I6)
  L-cysteine + L-glutamate + ATP = gamma-L-glutamyl-L-cysteine + ADP + phosphate + H(+) [RHEA:13285]
Member: L-histidine N(alpha)-methyltransferase (EC 2.1.1.44). Genes: egtD (Vau01_074960, A0A8J4E2L3)
  L-histidine + 3 S-adenosyl-L-methionine = hercynine + 3 S-adenosyl-L-homocysteine + 3 H(+) [RHEA:38471]
Member: gamma-glutamyl hercynylcysteine S-oxide synthase (EC 1.14.99.50). Genes: egtB (Vau01_074980, A0A8J4E5K0)
  gamma-L-glutamyl-L-cysteine + hercynine + O2 = gamma-L-glutamyl-hercynylcysteine S-oxide + H2O [RHEA:42672]
Member: gamma-glutamyl hercynylcysteine S-oxide hydrolase (EC 3.5.1.118). Genes: egtC (Vau01_074970, A0A8J4E3D4)
  gamma-L-glutamyl-hercynylcysteine S-oxide + H2O = S-(hercyn-2-yl)-L-cysteine S-oxide + L-glutamate [RHEA:42684]
